Phosphotransferase system (PTS) - Microbacterium binotii
KEGG pathway mbin02060
Organism: Microbacterium binotii (Prokaryotes > Bacteria > Actinomycetota > Microbacterium)
Derived from the reference map by orthology, which does not show that the pathway is active here.
Only part of this genome's gene assignments is listed here.
Class: Environmental Information Processing > Membrane transport

## Interactions and regulation (reference wiring, genes placed by orthology)
  Key: -> activation, -| inhibition, => induced expression, =| repressed expression, --- binding, -+- dissociation, ..> indirect effect, -/- lost interaction, ... state change.
  ptsP -> LXM64_07370 [ptsH]/LXM64_12205 [ptsH] (phosphorylation)
  LXM64_07370 [ptsH]/LXM64_12205 [ptsH] -> LXM64_14215 [bglF]; LXM64_12200 [celA]; LXM64_12220 [cmtB]/LXM64_12215 [mtlA] (phosphorylation)
  LXM64_14215 [bglF] is linked to Arbutin 6-phosphate/Salicin 6-phosphate (relation type not given)
  LXM64_12220 [cmtB]/LXM64_12215 [mtlA] is linked to D-Mannitol 1-phosphate (relation type not given)
  LXM64_12200 [celA] is linked to N,N'-Diacetylchitobiose 6'-phosphate/6-Phospho-beta-D-glucosyl-(1,4)-D-glucose (relation type not given)
  LXM64_07370 [ptsH]/LXM64_12205 [ptsH] -> LXM64_07365 [fruA] (phosphorylation)
  pfkB is linked to beta-D-Fructose 1,6-bisphosphate (relation type not given)
  Arbutin/Salicin is linked to LXM64_14215 [bglF] (relation type not given)
  Mannitol is linked to LXM64_12220 [cmtB]/LXM64_12215 [mtlA] (relation type not given)
  Cellobiose/Chitobiose is linked to LXM64_12200 [celA] (relation type not given)

## Genes
  pfkB (LXM64_07360): 1-phosphofructokinase [K00882; EC 2.7.1.56]
  LXM64_14215: beta-glucoside-specific PTS transporter subunit IIABC [K02757; EC 2.7.1.-]
  LXM64_12200: PTS sugar transporter [K02760; EC 2.7.1.196, 2.7.1.205]
  LXM64_07365: fructose-specific PTS transporter subunit EIIC [K02770; EC 2.7.1.202]
  LXM64_07370: HPr family phosphocarrier protein [K02784]
  LXM64_12205: HPr family phosphocarrier protein [K02784]
  LXM64_12220: PTS sugar transporter subunit IIA [K02798; EC 2.7.1.197]
  LXM64_12215: PTS mannitol transporter subunit IICB [K02800; EC 2.7.1.197]
  ptsP (LXM64_12210): phosphoenolpyruvate--protein phosphotransferase [K08483; EC 2.7.3.9]
